AMP biosynthesis via salvage pathway in Secundilactobacillus mixtipabuli

Class: Purine metabolism. Proteins placed by automatic annotation (unreviewed entries).

Sub-pathway: AMP from ADP
Step 1 of 1: adenylate kinase (EC 2.7.4.3). Genes: adk (IWT30_01209, A0A1Z5IC79)
  AMP + ATP = 2 ADP [RHEA:12973]

Sub-pathway: AMP from adenine
Step 1 of 1: adenine phosphoribosyltransferase (EC 2.4.2.7). Genes: apt_2 (IWT30_01407, A0A1Z5ICQ6)
  AMP + diphosphate = 5-phospho-alpha-D-ribose 1-diphosphate + adenine [RHEA:16609]
